Vitamin B6 metabolism - Nocardia otitidiscaviarum
KEGG pathway nod00750
Organism: Nocardia otitidiscaviarum (Prokaryotes > Bacteria > Actinomycetota > Nocardia)
The steps and any description are KEGG's general ones. This genome's genes are matched to them by orthology.
Class: Metabolism > Metabolism of cofactors and vitamins

Reactions:
  2-Oxo-3-hydroxy-4-phosphobutanoate <=> O-Phospho-4-hydroxy-L-threonine. O-Phospho-4-hydroxy-L-threonine + 2-Oxoglutarate <=> 2-Oxo-3-hydroxy-4-phosphobutanoate + L-Glutamate (R05085, EC 2.6.1.52). Catalysed by phosphoserine aminotransferase: FOH10_27695.
  Pyridoxine phosphate => Pyridoxal phosphate. Pyridoxine phosphate + Oxygen <=> Hydrogen peroxide + Pyridoxal phosphate (R00278, EC 1.4.3.5). Catalysed by pyridoxamine 5'-phosphate oxidase: pdxH (FOH10_27720).
  D-Ribose 5-phosphate + D-Glyceraldehyde 3-phosphate + L-Glutamine => Pyridoxal phosphate. D-Ribose 5-phosphate + D-Glyceraldehyde 3-phosphate + L-Glutamine <=> Pyridoxal phosphate + L-Glutamate + 3 H2O + Orthophosphate (R10089, EC 4.3.3.6). Catalysed by pyridoxal 5'-phosphate synthase pdxS subunit: pdxS (FOH10_17985); pyridoxal 5'-phosphate synthase pdxT subunit: pdxT (FOH10_17925).
  O-Phospho-4-hydroxy-L-threonine => 4-Hydroxy-L-threonine. O-Phospho-4-hydroxy-L-threonine + H2O <=> 4-Hydroxy-L-threonine + Orthophosphate (R05086, EC 4.2.3.1). Catalysed by threonine synthase: FOH10_25055.
  Pyridoxine <=> Pyridoxal. Pyridoxine + NADP+ <=> Pyridoxal + NADPH + H+ (R01708, EC 1.1.1.65). Catalysed by pyridoxine 4-dehydrogenase: FOH10_17325.
  Pyridoxine <=> Pyridoxal. Pyridoxine + Oxygen <=> Pyridoxal + Hydrogen peroxide (R01711, EC 1.4.3.5). Catalysed by pyridoxamine 5'-phosphate oxidase: pdxH.
  Pyridoxamine phosphate => Pyridoxal phosphate. Pyridoxamine phosphate + H2O + Oxygen <=> Pyridoxal phosphate + Ammonia + Hydrogen peroxide (R00277, EC 1.4.3.5). Catalysed by pyridoxamine 5'-phosphate oxidase: pdxH.
  Pyridoxamine <=> Pyridoxal. Pyridoxamine + H2O + Oxygen <=> Pyridoxal + Ammonia + Hydrogen peroxide (R01710, EC 1.4.3.5). Catalysed by pyridoxamine 5'-phosphate oxidase: pdxH.

Modules complete in this genome:
  Pyridoxal phosphate biosynthesis, R5P + glyceraldehyde-3P + glutamine => pyridoxal-P (M00916)
